Organism: Anthoceros agrestis
Source: MapMan bin assignment (PLAZA 5.0)

Genes assigned to this bin (1):
- AagrBONN_evm.TU.Sc2ySwM_344.1255

MapMan bin: DNA damage response > mismatch repair (MMR) > MSH2-x mismatch repair heterodimer components > component MSH2
Identifier: 14.7.1.1
Parent bin: DNA damage response > mismatch repair (MMR) > MSH2-x mismatch repair heterodimer components
